L-alanine degradation via dehydrogenase pathway in Bacteroides cellulosilyticus CL02T12C19

Class: Amino-acid degradation. Proteins placed by automatic annotation (unreviewed entries).

Sub-pathway: NH(3) and pyruvate from L-alanine
Step 1 of 1: alanine dehydrogenase (EC 1.4.1.1). Genes: HMPREF1062_01558 (I8WA11)
  L-alanine + NAD(+) + H2O = pyruvate + NH4(+) + NADH + H(+) [RHEA:18405]
